# Inositol phosphate metabolism - Mycolicibacterium insubricum
KEGG pathway mij00562
Organism: Mycolicibacterium insubricum (Prokaryotes > Bacteria > Actinomycetota > Mycolicibacterium)
The steps and any description are KEGG's general ones. This genome's genes are matched to them by orthology.
Class: Metabolism > Carbohydrate metabolism

Reactions
  1D-myo-Inositol 3-phosphate => myo-Inositol. 1D-myo-Inositol 3-phosphate + H2O <=> myo-Inositol + Orthophosphate (R01187, EC 3.1.3.25). Catalysed by myo-inositol-1(or 4)-monophosphatase: suhB (MINS_22640), impA (MINS_25200).
  1-Phosphatidyl-D-myo-inositol => Inositol 1-phosphate. 1-Phosphatidyl-D-myo-inositol + H2O <=> Inositol 1-phosphate + 1,2-Diacyl-sn-glycerol (R03332, EC 3.1.4.3). Catalysed by phospholipase C: MINS_39650.
  Inositol 1-phosphate => myo-Inositol. Inositol 1-phosphate + H2O <=> myo-Inositol + Orthophosphate (R01185, EC 3.1.3.25). Catalysed by myo-inositol-1(or 4)-monophosphatase: suhB, impA.
  3-Oxopropanoate => Acetyl-CoA. 3-Oxopropanoate + CoA + NAD+ <=> Acetyl-CoA + CO2 + NADH + H+ (R00705, EC 1.2.1.18, 1.2.1.27). Catalysed by malonate-semialdehyde dehydrogenase (acetylating) / methylmalonate-semialdehyde dehydrogenase: mmsA (MINS_13980).
  3-Oxopropanoate => Acetyl-CoA. 3-Oxopropanoate + CoA + NADP+ <=> Acetyl-CoA + CO2 + NADPH + H+ (R00706, EC 1.2.1.18). Catalysed by malonate-semialdehyde dehydrogenase (acetylating) / methylmalonate-semialdehyde dehydrogenase: mmsA.
  Glycerone phosphate => D-Glyceraldehyde 3-phosphate. D-Glyceraldehyde 3-phosphate <=> Glycerone phosphate (R01015, EC 5.3.1.1). Catalysed by triosephosphate isomerase (TIM): tpiA (MINS_24190).
  1D-myo-Inositol 3-phosphate => 1-Phosphatidyl-1D-myo-inositol 3-phosphate. 1D-myo-Inositol 3-phosphate + CDP-diacylglycerol <=> 1-Phosphatidyl-1D-myo-inositol 3-phosphate + CMP (R13328, EC 2.7.8.-). Catalysed by phosphatidylinositol phosphate synthase: MINS_23140.
  myo-Inositol 4-phosphate => myo-Inositol. myo-Inositol 4-phosphate + H2O <=> myo-Inositol + Orthophosphate (R01186, EC 3.1.3.25). Catalysed by myo-inositol-1(or 4)-monophosphatase: suhB, impA.
  D-Glucose 6-phosphate <=> 1D-myo-Inositol 3-phosphate (R07324, EC 5.5.1.4). Catalysed by myo-inositol-1-phosphate synthase: ino1 (MINS_05730).
